[NiFe] hydrogenase maturation in Streptomyces vietnamensis

Class: Protein modification. Proteins placed by automatic annotation (unreviewed entries).

Member. Genes: SVTN_00605 (A0A0B5HME0)
  C-terminal L-cysteinyl-[HypE protein] + carbamoyl phosphate + ATP + H2O = C-terminal S-carboxamide-L-cysteinyl-[HypE protein] + AMP + phosphate + diphosphate + H(+) [RHEA:55636]
